Selenocysteinyl-tRNA(Sec) biosynthesis in Zhengella mangrovi

Class: Aminoacyl-tRNA biosynthesis. Proteins placed by automatic annotation (unreviewed entries).

Sub-pathway: L-seryl-tRNA(Sec) from L-serine and tRNA(Sec)
Step 1 of 1: serine--tRNA ligase (EC 6.1.1.11). Genes: serS (CSC94_04690, A0A2G1QR42)
  tRNA(Ser) + L-serine + ATP = L-seryl-tRNA(Ser) + AMP + diphosphate + H(+) [RHEA:12292]
  tRNA(Sec) + L-serine + ATP = L-seryl-tRNA(Sec) + AMP + diphosphate + H(+) [RHEA:42580]
